NADH dehydrogenase in cyanobacterium endosymbiont of Rhopalodia gibberula

Genome GCF_003574135.1 (Cyanobacteriota); 12 of 15 orthologous groups present.

- NuoB, NADH:ubiquinone oxidoreductase 20 kD subunit (chain B) or related Fe-S oxidoreductase (COG0377; EC 7.1.1.2): RGRSB_RS07870 (WP_119260569.1, 250 aa)
- NuoD, NADH:ubiquinone oxidoreductase 49 kD subunit (chain D) (COG0649; EC 7.1.1.2): RGRSB_RS04915 (WP_119260090.1, 394 aa)
- NuoK, NADH:ubiquinone oxidoreductase subunit 11 or 4L (chain K) (COG0713; EC 7.1.1.2): RGRSB_RS08030 (WP_119260597.1, 103 aa)
- NuoA, NADH:ubiquinone oxidoreductase subunit 3 (chain A) (COG0838; EC 7.1.1.2): RGRSB_RS07875 (WP_119260570.1, 120 aa)
- NuoJ, NADH:ubiquinone oxidoreductase subunit 6 (chain J) (COG0839; EC 7.1.1.2): RGRSB_RS08035 (WP_119260598.1, 208 aa)
- NuoC, NADH:ubiquinone oxidoreductase 27 kD subunit (chain C) (COG0852; EC 7.1.1.2): RGRSB_RS07865 (WP_119260568.1, 177 aa)
- NuoH, NADH:ubiquinone oxidoreductase subunit 1 (chain H) (COG1005; EC 7.1.1.2): RGRSB_RS08045 (WP_119260600.1, 372 aa)
- NuoN, NADH:ubiquinone oxidoreductase subunit 2 (chain N) (COG1007; EC 7.1.1.2): RGRSB_RS08705 (WP_119260707.1, 520 aa)
- NuoM, NADH:ubiquinone oxidoreductase subunit 4 (chain M) (COG1008; EC 7.1.1.2): RGRSB_RS00425 (WP_172582107.1, 527 aa), RGRSB_RS06950 (WP_119260999.1, 500 aa)
- NuoL, Membrane H+-translocase/NADH:ubiquinone oxidoreductase subunit 5 (chain L)/Multisubunit Na+/H+ antiporter, MnhA subunit (COG1009; EC 7.1.1.2): RGRSB_RS00465 (WP_119259355.1, 683 aa), RGRSB_RS06945 (WP_119260417.1, 630 aa)
- NuoI, Formate hydrogenlyase subunit 6/NADH:ubiquinone oxidoreductase 23 kD subunit (chain I) (COG1143; EC 7.1.1.2): RGRSB_RS04045 (WP_119259951.1, 75 aa), RGRSB_RS08040 (WP_119260599.1, 193 aa), RGRSB_RS08330 (WP_119260645.1, 134 aa)
- NuoE, NADH:ubiquinone oxidoreductase 24 kD subunit (chain E) (COG1905; EC 7.1.1.2): RGRSB_RS00185 (WP_119259303.1, 182 aa)
Not found in this genome: NuoG (COG1034), NuoF (COG1894), NDUFA12 (COG3761)
